Clusters of the STRING functional association network
Organism: Acidithiobacillus thiooxidans
Each line gives the genes, then the name.

A6P07_19920, mpl, A6M23_20245, thiG, ThiG, A6M23_20230, GCA_002079865_02001, A6M23_20220, A6M23_20215, A6M23_20210, GCA_002079865_02005, A6P07_09360, A6P07_09365, thiE, thiD, A6P07_09385, lon_3, thiC -> Mixed, incl. Thiamine diphosphate metabolic process, and Nuclease, putative, TT1808
A6P07_19920, thiG, ThiG, A6P07_09360, A6P07_09365, thiE, thiD, A6P07_09385, lon_3, thiC -> Thiamine diphosphate metabolic process, and Lon protease, N-terminal domain
thiG, ThiG, thiE, thiD, thiC -> Thiamine diphosphate metabolic process
GCA_002079865_02001, A6M23_20220, A6M23_20215, A6M23_20210, GCA_002079865_02005 -> Nuclease, putative, TT1808, and Domain of unknown function (DUF4160)
GCA_002079865_00916, recG_2, GCA_002079865_00918, GCA_002079865_00919, yjcD, GCA_002079865_00921, GCA_002079865_00922, GCA_002079865_00923, GCA_002079865_00924, GCA_002079865_00925, GCA_002079865_00926, GCA_002079865_00927, GCA_002079865_00928 -> Mostly uncharacterized, incl. Prokaryotic Ubiquitin, and Prokaryotic E2 family D
GCA_002079865_00923, GCA_002079865_00924, GCA_002079865_00925, GCA_002079865_00926, GCA_002079865_00927, GCA_002079865_00928 -> Mixed, incl. Prokaryotic Ubiquitin, and Prokaryotic E2 family D
GCA_002079865_00692, ogt_2, alkA_1, A6P07_08115, alkA_2, A6P07_07295, benC, GCA_002079865_01574, Unknown-4, A6M23_19060, A6M23_19065, A6M23_19070, alkA_3, YdfG, A6M23_19085, A6M23_19095, A6M23_19100, A6M23_20270, anmK, slyD, xthA, rlmJ, A6M23_05565, exoA, prmB, A6M23_17180, nth, A6M23_17170, ynhG -> Mixed, incl. Base excision repair, and Protein of unknown function DUF488
A6P07_08115, alkA_2, A6P07_07295, benC, GCA_002079865_01574, Unknown-4, A6M23_19060, A6M23_19065, A6M23_19070, alkA_3, YdfG, A6M23_19085, A6M23_19095, A6M23_19100, A6M23_20270 -> Mixed, incl. Protein of unknown function DUF488, and DNA-3-methyladenine glycosylase AlkA, N-terminal domain superfamily
A6P07_08115, alkA_2, alkA_3, YdfG, A6M23_19085 -> Protein of unknown function DUF488, and DNA-3-methyladenine glycosylase AlkA, N-terminal domain superfamily
benC, GCA_002079865_01574, Unknown-4, A6M23_19060, A6M23_19065, A6M23_19070 -> Mixed, incl. Voltage-dependent anion channel, and Oxidoreductase FAD/NAD(P)-binding
GCA_002079865_00692, ogt_2, alkA_1, anmK, slyD, xthA, rlmJ, A6M23_05565, exoA, prmB, nth -> Mixed, incl. AP endonuclease 1, and Base-excision repair
xthA, rlmJ, A6M23_05565, exoA, prmB, nth -> Mixed, incl. AP endonuclease 1, and Methyltransferase HemK-like
kch_1, Mth_841, GCA_002079865_00880, kdpC, kdpB, kdpA, GCA_002079865_00884, GCA_002079865_00885, kdpD, kdpE, A6M23_12640, yrbG, YubA, cmpR_8, clcA_1, clcA_2, yajR_2, nhaG, GCA_002079865_02821, A6P07_17105, mscL, RmuC, kefC, A6M23_16195, kch_2, GCA_002079865_03804, GCA_002079865_03806, A6P07_06755, GCA_002079865_03812, A6M23_01625, rimK -> Mixed, incl. Potassium ion transport, and Gated channel activity
kch_1, GCA_002079865_00880, kdpC, kdpB, kdpA, GCA_002079865_00884, GCA_002079865_00885, kdpD, kdpE, YubA, cmpR_8, clcA_1, clcA_2, yajR_2, nhaG, kefC, A6M23_16195, kch_2, GCA_002079865_03804, GCA_002079865_03806, A6P07_06755, GCA_002079865_03812, A6M23_01625, rimK -> Mixed, incl. Potassium ion transport, and Chloride transport
kch_1, GCA_002079865_00880, kdpC, kdpB, kdpA, GCA_002079865_00884, GCA_002079865_00885, kdpD, kdpE, YubA, cmpR_8, clcA_1, clcA_2, yajR_2, nhaG, kefC, A6M23_01625, rimK -> Mixed, incl. Potassium ion transport, and Chloride transport
kch_1, YubA, cmpR_8, clcA_1, clcA_2, yajR_2, nhaG, kefC, A6M23_01625, rimK -> Mixed, incl. Chloride transport, and Cation/H+ exchanger
YubA, cmpR_8, clcA_1, clcA_2, yajR_2 -> Chloride transport, and AI-2E family transporter
kdpC, kdpB, kdpA, kdpD, kdpE -> P-type ion transporter activity, and Domain present in phytochromes and cGMP-specific phosphodiesterases.
A6M23_16195, kch_2, GCA_002079865_03804, GCA_002079865_03806, A6P07_06755, GCA_002079865_03812 -> Mixed, incl. Ion channel, and Outer membrane porin, bacterial
Mth_841, A6M23_12640, yrbG, GCA_002079865_02821, A6P07_17105, mscL, RmuC -> Mixed, incl. Sulfur amino acid transmembrane transporter activity, and Ion channel
GCA_002079865_00013, mobA_1, GCA_002079865_00015, GCA_002079865_00178, A6P07_01825, ygiD, yphA, A6M23_13055, yajR_1, fdxA, A6M23_07835, GCA_002079865_01427, GCA_002079865_01533, GCA_002079865_01534, GCA_002079865_01535, gstB_1, hxlR, GCA_002079865_01541, A6P07_05345, A6P07_05340, A6M23_19270, A6M23_03305, mobA_5, A6P07_16485, yccA, exoX_3, gmr_3, A6P07_02375, A6P07_02380, A6P07_02385, A6P07_02390, A6P07_02395, A6P07_02400, recC, recB, recD, A6P07_02065, A6P07_02060, GCA_002079865_04028, GCA_002079865_04215, A6M23_07685, GCA_002079865_04220 -> Mostly uncharacterized, incl. Exodeoxyribonuclease V activity, and Xylose isomerase-like superfamily
GCA_002079865_00013, mobA_1, GCA_002079865_00015, A6M23_07835, GCA_002079865_01427, GCA_002079865_01541, A6P07_05345, A6P07_05340, A6M23_03305, mobA_5, A6P07_16485, gmr_3, A6P07_02375, A6P07_02380, A6P07_02385, A6P07_02390, A6P07_02395, A6P07_02400, recC, recB, recD, A6P07_02065, A6P07_02060, GCA_002079865_04028, GCA_002079865_04215, A6M23_07685, GCA_002079865_04220 -> Mixed, incl. Exodeoxyribonuclease V activity, and Xylose isomerase-like superfamily
mobA_5, A6P07_16485, A6P07_02375, A6P07_02380, A6P07_02385, A6P07_02390, A6P07_02395, A6P07_02400, recC, recB, recD -> Mixed, incl. Exodeoxyribonuclease V activity, and AAA domain
A6P07_02395, A6P07_02400, recC, recB, recD -> Exonuclease, and Putative DNA-binding domain
A6M23_07835, GCA_002079865_01427, GCA_002079865_01541, A6P07_05345, A6P07_05340, A6M23_03305, gmr_3, A6P07_02065, A6P07_02060, GCA_002079865_04028, GCA_002079865_04220 -> Mixed, incl. Xylose isomerase-like superfamily, and Protein serine/threonine kinase activity
GCA_002079865_01541, A6P07_05345, A6P07_05340, A6P07_02065, A6P07_02060, GCA_002079865_04028 -> Mixed, incl. Xylose isomerase-like superfamily, and Putative DNA-binding domain
GCA_002079865_00178, A6P07_01825, ygiD, yphA, A6M23_13055, yajR_1, fdxA, GCA_002079865_01533, GCA_002079865_01534, GCA_002079865_01535, gstB_1, hxlR, A6M23_19270, yccA, exoX_3 -> Mostly uncharacterized, incl. Vesicle, and Exonuclease
GCA_002079865_00178, A6P07_01825, ygiD, yphA, A6M23_13055, exoX_3 -> Mixed, incl. Vesicle, and Exonuclease
fdxA, GCA_002079865_01533, GCA_002079865_01534, GCA_002079865_01535, gstB_1, hxlR, A6M23_19270 -> Mixed, incl. Domain of unknown function (DUF3470), and Glutathione S-transferase, N-terminal domain
cmpR_3, alkB, A6M23_05740, metR, cysB, GCA_002079865_01609, cmpR_6, rlmI, A6P07_15470, YunE, A6P07_01385, mtnC, rutR, A6M23_03300, cmpR_9, puuR, Ssu1, cmpR_11, yhhW, dmlR, A6M23_09435, cmpR_12, A6M23_09420, A6M23_09415 -> Mixed, incl. Bacterial regulatory helix-turn-helix protein, lysR family, and Dioxygenase
cmpR_3, alkB, A6M23_05740, metR, cysB, cmpR_6, cmpR_9, puuR, Ssu1, cmpR_11, yhhW, dmlR -> LysR substrate binding domain, and Dioxygenase
cysB, cmpR_6, cmpR_9, puuR, yhhW, dmlR -> LysR substrate binding domain, and RmlC-like cupin domain superfamily
rlmI, A6P07_15470, YunE, A6P07_01385, mtnC, rutR, A6M23_03300 -> Mixed, incl. DNA-binding HTH domain, TetR-type, and rRNA (cytosine) methyltransferase activity
GCA_002079865_00093, mntH_1, A6M23_17890, yveA_2, ClsA, A6M23_02930, GCA_002079865_01186, uppP, GCA_002079865_01374, GCA_002079865_01375, yveA_3, A6M23_04805, mntH_2, naiP, A6P07_05005, GalP, A6M23_04930, gloC_1, A6P07_09050, A6M23_13975, A6M23_13970, A6M23_13965, A6M23_13960, MsbA, mntH_3, csbC_1, Sqr, puuP_1, Ndc1, ygcS_1, A6M23_09150, A6M23_09145, adhA, A6M23_09135, A6M23_09130, A6M23_09125, A6M23_09120, A6P07_07170, A6M23_09110, A6M23_09105, A6M23_09100, A6M23_09095, A6P07_07195, GCA_002079865_02801, csbC_2, csbC_3, GCA_002079865_03041, ygcS_2, araE, A6M23_05655, puuP_2, A6P07_06980, tusA_1, sqr, tusA_2, A6M23_15895, moeZ_2, tusA_3, DsrE2 -> Mixed, incl. Major facilitator superfamily domain, and TusA-like domain
GCA_002079865_00093, mntH_1, A6M23_17890, yveA_2, ClsA, A6M23_02930, GCA_002079865_01186, uppP, GCA_002079865_01374, GCA_002079865_01375, yveA_3, A6M23_04805, mntH_2, naiP, A6P07_05005, GalP, A6M23_04930, gloC_1, A6P07_09050, A6M23_13975, A6M23_13970, A6M23_13965, A6M23_13960, MsbA, mntH_3, csbC_1, Sqr, puuP_1, Ndc1, ygcS_1, csbC_2, csbC_3, GCA_002079865_03041, ygcS_2, araE, A6M23_05655, puuP_2, A6P07_06980, tusA_1, sqr, tusA_2, A6M23_15895, moeZ_2, tusA_3, DsrE2 -> Mixed, incl. Major facilitator superfamily domain, and TusA-like domain
mntH_1, A6M23_17890, yveA_2, ClsA, A6M23_02930, GCA_002079865_01186, uppP, GCA_002079865_01374, GCA_002079865_01375, yveA_3, A6M23_04805, mntH_2, naiP, A6M23_13975, A6M23_13970, A6M23_13965, A6M23_13960, MsbA, mntH_3, csbC_1, puuP_1, ygcS_1, csbC_2, csbC_3, ygcS_2, araE, A6M23_05655, puuP_2, A6P07_06980 -> Mixed, incl. Major facilitator, sugar transporter-like, and Natural resistance-associated macrophage protein
mntH_1, A6M23_17890, yveA_2, ClsA, A6M23_02930, GCA_002079865_01186, uppP, GCA_002079865_01374, GCA_002079865_01375, yveA_3, A6M23_04805, mntH_2, naiP, mntH_3, csbC_1, puuP_1, ygcS_1, csbC_2, csbC_3, ygcS_2, araE, A6M23_05655, puuP_2, A6P07_06980 -> Mixed, incl. Major facilitator, sugar transporter-like, and Natural resistance-associated macrophage protein
mntH_1, A6M23_17890, yveA_2, ClsA, A6M23_02930, GCA_002079865_01186, uppP, mntH_2, naiP, mntH_3, csbC_1, puuP_1, ygcS_1, csbC_2, csbC_3, ygcS_2, araE, A6P07_06980 -> Mixed, incl. Major facilitator, sugar transporter-like, and Natural resistance-associated macrophage protein
mntH_1, A6M23_17890, yveA_2, ClsA, A6M23_02930, GCA_002079865_01186, uppP, mntH_2, naiP, mntH_3, puuP_1, A6P07_06980 -> Mixed, incl. Natural resistance-associated macrophage protein, and Amino acid permease
A6M23_17890, yveA_2, GCA_002079865_01186, naiP, mntH_3, puuP_1 -> Mixed, incl. Amino acid permease, and Amino acid permease
